One subsystem of EMBL GEMs Rufibacter roseus CCM 8621, a genome-scale metabolic model of Rufibacter roseus CCM 8621: 3 reactions and 2 genes.
The model file names no subsystems; reactions are grouped by the subsystem or pathway that their identifiers have in BiGG, VMH, KEGG or MetaCyc, so a group may be only a fragment of its pathway.

- Acetyl-CoA + H2O + 2,3,4,5-Tetrahydrodipicolinate -> CoA + N-Acetyl-L-2-amino-6-oxopimelate in the cytosol. L-2,3,4,5-tetrahydrodipicolinate N2-acetyltransferase (EC 2.3.1.89), encoded by WP_066623687.1.
- L-Glutamate + N-Acetyl-L-2-amino-6-oxopimelate <-> 2-Oxoglutarate + N6-Acetyl-LL-2,6-diaminoheptanedioate in the cytosol. E N-acetyl-L,L-diaminopimelate aminotransferase (EC 2.6.1.-), encoded by WP_066621541.1.
- H2O + N6-Acetyl-LL-2,6-diaminoheptanedioate <-> LL-2,6-Diaminoheptanedioate + Acetate in the cytosol. N-acetyl-L,L-diaminopimelate deacetylase (EC 3.5.1.47), no gene assigned.

Subsystem: Lysine biosynthesis